L-arabinan degradation in Thermothielavioides terrestris NRRL 8126

Class: Glycan metabolism. Proteins placed by automatic annotation (unreviewed entries).

Other members. Genes: THITE_2041884 (G2QWT5), THITE_2125664 (G2QWT8), THITE_2118062 (G2R6U5), THITE_2118104 (G2R6X6)
